Organism: Lactuca sativa. Proteins placed by automatic annotation (unreviewed entries).

Other members. Genes: ipiLs2 (Q9M6K6), ipiLs1 (Q9M6K7)

Pathway: chlorophyll biosynthesis (porphyrin-containing compound metabolism) in Lactuca sativa.
